Pantothenate/CoA biosynthesis in Rosistilla oblonga CA51

Genome GCF_007751715.1 (Planctomycetota); 7 of 13 orthologous groups present.

- PanB, Ketopantoate hydroxymethyltransferase (COG0413; EC 2.1.2.11): CA51_RS08330 (WP_145119543.1, 265 aa)
- PanE, Ketopantoate reductase (COG1893; EC 1.1.1.169): CA51_RS10130 (WP_145120209.1, 319 aa)
- PanD, Aspartate 1-decarboxylase (COG0853; EC 4.1.1.11): CA51_RS02505 (WP_145117542.1, 134 aa)
- GadA, Aspartate 1-decarboxylase (COG0076; EC 4.1.1.11): CA51_RS01375 (WP_145117346.1, 465 aa)
- PanC, Pantothenate synthetase (pantoate--beta-alanine ligase, AMP-forming) (COG0414; EC 6.3.2.1): CA51_RS23725 (WP_145123612.1, 283 aa)
- CoaBC, Phosphopantothenoylcysteine synthetase (COG0452; EC 4.1.1.36;EC 6.3.2.5): CA51_RS16045 (WP_145122257.1, 189 aa), CA51_RS23065 (WP_145123493.1, 209 aa)
- CoaD, Phosphopantetheine adenylyltransferase (COG0669; EC 2.7.7.3): CA51_RS09145 (WP_145119849.1, 164 aa)
Not found in this genome: aPPS (COG1701), CoaA (COG1072), PanK (COG5146), PoK (COG1829), CAB4 (COG1019), CoaE (COG0237)
